Inorganic Ion Transport and Metabolism in Cupriavidus basilensis 4G11
Subsystem of EMBL GEMs Cupriavidus basilensis 4G11, a genome-scale metabolic model of Cupriavidus basilensis 4G11. It holds 46 reactions and 41 genes.
The model file names no subsystems; reactions are grouped by the subsystem or pathway that their identifiers have in BiGG, VMH, KEGG or MetaCyc, so a group may be only a fragment of its pathway.

1. Arsenate reductase, EC 1.20.4.1
   Arsenate + 2 Reduced glutathione -> Arsenite + Oxidized glutathione + H2O  (cytosol)
   Genes: WP_043350539.1

2. Chloride transport out via proton antiport (2:1) (periplasm)
   H+ [cytosol] + 2 Chloride [periplasm] -> 2 Chloride [cytosol] + H+ [periplasm]
   Genes: WP_043352360.1 or WP_043358183.1

3. Cuprous Oxidase (Cu+1), EC 1.16.3
   4 Cu+ + 4 H+ + O2 -> 4 Cu2+ + 2 H2O  (periplasm)
   Genes: WP_043356901.1

4. Copper transport in via permease (no H+)
   Cu2+ [periplasm] -> Cu2+ [cytosol]
   Genes: WP_052494643.1

5. Copper (Cu+2) ABC transporter (periplasm), EC 3.6.3.4
   ATP [cytosol] + Cu2+ [cytosol] + H2O [cytosol] -> ADP [cytosol] + H+ [cytosol] + Phosphate [cytosol] + Cu2+ [periplasm]
   Genes: WP_043356893.1

6. FMNH2-dependent monooxygenase, EC 1.14.14.5
   Reduced FMN + Isethionic acid + O2 -> FMN + Glycolaldehyde + H+ + H2O + Sulfite  (cytosol)
   Genes: WP_043347112.1

7. FMNH2-dependent monooxygenase (methanesulfonate), EC 1.14.14.5
   Reduced FMN + Methanesulfonate + O2 -> Formaldehyde + FMN + H+ + H2O + Sulfite  (cytosol)
   Genes: WP_043347112.1

8. FMNH2-dependent monooxygenase (ethanesulfonate)
   Ethanesulfonate + Reduced FMN + O2 -> Acetaldehyde + FMN + H+ + H2O + Sulfite  (cytosol)
   Genes: WP_043347112.1

9. FMNH2-dependent monooxygenase (butanesulfonate), EC 1.14.14.5
   Butanesulfonate + Reduced FMN + O2 -> Butanal + FMN + H+ + H2O + Sulfite  (cytosol)
   Genes: WP_043347112.1

10. FMNH2-dependent monooxygenase (sulfoacetate)
   Reduced FMN + O2 + Sulfoacetate -> FMN + Glyoxylate + H+ + H2O + Sulfite  (cytosol)
   Genes: WP_043347112.1

11. Iron (II) transport via ABC system (periplasm)
   ATP [cytosol] + H2O [cytosol] + Fe2+ [periplasm] -> ADP [cytosol] + Fe2+ [cytosol] + H+ [cytosol] + Phosphate [cytosol]
   Genes: WP_043349742.1 or WP_043349872.1

12. Iron (+2) transport in via permease (no H+)
   Fe2+ [periplasm] -> Fe2+ [cytosol]
   Genes: WP_052494643.1

13. Fe-enterobactin transport via ABC system (periplasm), EC 3.6.3.34
   ATP [cytosol] + H2O [cytosol] + Fe-enterobactin [periplasm] -> ADP [cytosol] + Fe-enterobactin [cytosol] + H+ [cytosol] + Phosphate [cytosol]

14. Fe-enterobactin reduction (Fe(III)-unloading)
   FADH2 + 2 Fe-enterobactin -> 2 Enterochelin + FAD + 2 Fe2+ + 2 H+  (cytosol)

15. Enterochelin transport (secretion periplasm)
   Enterochelin [periplasm] + H+ [periplasm] -> H+ [cytosol] + Enterochelin [extracellular space]
   Genes: WP_043347597.1 or WP_043348627.1

16. Ferroxidase, EC 1.16.3.1
   4 Fe2+ + 4 H+ + O2 -> 4 Fe3+ + 2 H2O  (periplasm)
   Genes: WP_043356901.1

17. Iron (III) transport via ABC system (periplasm to cytoplasm), EC 3.6.3.30
   ATP [cytosol] + H2O [cytosol] + Fe3+ [periplasm] -> ADP [cytosol] + Fe3+ [cytosol] + H+ [cytosol] + Phosphate [cytosol]
   Genes: WP_043344445.1 and WP_043357442.1 and WP_052494444.1

18. Magnesium (+2) transport in via diffusion
   Magnesium [periplasm] -> Magnesium [cytosol]
   Genes: WP_043349592.1

19. Magnesium (Mg+2) ABC transporter (ubtake, periplasm), EC 3.6.3.2
   ATP [cytosol] + H2O [cytosol] + Magnesium [periplasm] -> ADP [cytosol] + H+ [cytosol] + Magnesium [cytosol] + Phosphate [cytosol]
   Genes: WP_043351964.1 or WP_043354534.1 or WP_043355999.1

20. Molybdate transport via ABC system (periplasm), EC 3.6.3.29
   ATP [cytosol] + H2O [cytosol] + Molybdate [periplasm] -> ADP [cytosol] + H+ [cytosol] + Molybdate [cytosol] + Phosphate [cytosol]
   Genes: WP_043347095.1 and WP_043347097.1 and WP_043347100.1 and WP_043347114.1

21. Nitrious oxide transport (diffusion)
   Nitrous oxide [periplasm] <-> Nitrous oxide [cytosol]
   Genes: none (spontaneous)

22. Sodium transport out via proton antiport (cytoplasm to periplasm)
   Sodium [cytosol] + H+ [periplasm] -> H+ [cytosol] + Sodium [periplasm]
   Genes: WP_043344543.1 or WP_043354568.1 or WP_043355043.1

23. Ammonia reversible transport (periplasm)
   Ammonium [periplasm] <-> Ammonium [cytosol]
   Genes: WP_043343309.1 (can also be spontaneous)

24. Nitrate transport in via nitrite antiport (periplasm)
   Nitrite [cytosol] + Nitrate [periplasm] -> Nitrate [cytosol] + Nitrite [periplasm]
   Genes: WP_043345853.1

25. NO transport (diffusion)
   Nitric oxide [periplasm] <-> Nitric oxide [cytosol]
   Genes: none (spontaneous)

26. O2 transport via diffusion (periplasm)
   O2 [periplasm] <-> O2 [cytosol]
   Genes: none (spontaneous)

27. Phosphate reversible transport via symport (periplasm)
   H+ [periplasm] + Phosphate [periplasm] <-> H+ [cytosol] + Phosphate [cytosol]
   Genes: WP_043347237.1

28. Phosphate transport via ABC system (uptake, periplasm), EC 3.6.3.27
   ATP [cytosol] + H2O [cytosol] + Phosphate [periplasm] -> ADP [cytosol] + H+ [cytosol] + 2 Phosphate [cytosol]
   Genes: pstB and WP_043347590.1 and pstC and WP_043347597.1

29. Sulfate transport in via proton symport (periplasm to cytoplasm)
   H+ [periplasm] + Sulfate [periplasm] -> H+ [cytosol] + Sulfate [cytosol]
   Genes: WP_082054916.1

30. Sulfate transport via ABC system (periplasm), EC 3.6.3.25
   ATP [cytosol] + H2O [cytosol] + Sulfate [periplasm] -> ADP [cytosol] + H+ [cytosol] + Phosphate [cytosol] + Sulfate [cytosol]
   Genes: WP_043347095.1 and WP_043347097.1 and WP_043347100.1 and WP_043347114.1

31. Thiosulfate transport via ABC system (periplasm), EC 3.6.3.25
   ATP [cytosol] + H2O [cytosol] + Thiosulfate [periplasm] -> ADP [cytosol] + H+ [cytosol] + Phosphate [cytosol] + Thiosulfate [cytosol]
   Genes: WP_043347095.1 and WP_043347097.1 and WP_043347100.1 and WP_043347114.1

32. Cadmium (Cd+2) transport out via proton antiport (periplasm)
   Cadmium [cytosol] + H+ [periplasm] -> H+ [cytosol] + Cadmium [periplasm]
   Genes: WP_043352901.1

33. Cadmium (+2) transport in via permease (no H+)
   Cadmium [periplasm] -> Cadmium [cytosol]
   Genes: WP_052494643.1

34. Cobalt (Co+2) ABC transporter (periplasm)
   ATP [cytosol] + Co2+ [cytosol] + H2O [cytosol] -> ADP [cytosol] + H+ [cytosol] + Phosphate [cytosol] + Co2+ [periplasm]
   Genes: WP_043346088.1

35. Cobalt transport in via permease (no H+)
   Co2+ [periplasm] -> Co2+ [cytosol]
   Genes: WP_043349592.1 or WP_052494643.1

36. Cobalt (Co+2) transport out via proton antiport (periplasm)
   Co2+ [cytosol] + H+ [periplasm] -> H+ [cytosol] + Co2+ [periplasm]
   Genes: WP_043352901.1

37. Potassium ABC transporter (periplasm), EC 3.6.3.12
   ATP [cytosol] + H2O [cytosol] + Potassium [periplasm] -> ADP [cytosol] + H+ [cytosol] + Potassium [cytosol] + Phosphate [cytosol]
   Genes: WP_043342756.1 and WP_043342758.1 and WP_043342761.1

38. Potassium transport out via proton antiport (periplasm)
   Potassium [cytosol] + H+ [periplasm] -> H+ [cytosol] + Potassium [periplasm]
   Genes: WP_043343448.1 or WP_043350408.1 or WP_043355043.1 or WP_082054901.1

39. Potassium transport in via proton symport (periplasm)
   H+ [periplasm] + Potassium [periplasm] -> H+ [cytosol] + Potassium [cytosol]
   Genes: WP_043345310.1

40. Manganese (Mn+2) transport out via proton antiport (periplasm)
   Mn2+ [cytosol] + H+ [periplasm] -> H+ [cytosol] + Mn2+ [periplasm]
   Genes: WP_043352901.1

41. Manganese transport in via permease (no H+)
   Mn2+ [periplasm] -> Mn2+ [cytosol]
   Genes: WP_052494643.1

42. Nickle (Ni+2) transport out via proton antiport (periplasm)
   Nickel [cytosol] + H+ [periplasm] -> H+ [cytosol] + Nickel [periplasm]
   Genes: WP_043352901.1

43. Nickel (+2) transport in via permease (no H+)
   Nickel [periplasm] -> Nickel [cytosol]
   Genes: WP_043349592.1

44. Nickel transport via ABC system (uptake, periplasm), EC 3.6.3.24
   ATP [cytosol] + H2O [cytosol] + Nickel [periplasm] -> ADP [cytosol] + H+ [cytosol] + Nickel [cytosol] + Phosphate [cytosol]
   Genes: WP_043351964.1 or WP_043355999.1

45. Zinc (Zn+2) transport out via proton antiport (periplasm)
   Zinc [cytosol] + H+ [periplasm] -> H+ [cytosol] + Zinc [periplasm]
   Genes: WP_043352901.1

46. Zinc transport in via permease (no H+)
   Zinc [periplasm] -> Zinc [cytosol]
   Genes: WP_052494643.1

Genes: WP_043350539.1, WP_043352901.1, WP_052494643.1, WP_043352360.1, WP_043358183.1, WP_043346088.1, WP_043349592.1, WP_043356901.1, WP_043356893.1, WP_043347112.1, WP_043349742.1, WP_043349872.1, WP_043344445.1, WP_043357442.1, WP_052494444.1, WP_043347597.1, WP_043348627.1, WP_043342756.1, WP_043342758.1, WP_043342761.1, WP_043345310.1, WP_043343448.1, WP_043350408.1, WP_043355043.1, WP_082054901.1, WP_043351964.1, WP_043354534.1, WP_043355999.1, WP_043347095.1, WP_043347097.1, WP_043347100.1, WP_043347114.1, WP_043344543.1, WP_043354568.1, WP_043343309.1, WP_043345853.1, WP_043347237.1, pstB, WP_043347590.1, pstC, WP_082054916.1